Glutamate metabolism in Spirillospora albida NRRL B 3350
Subsystem of EMBL GEMs Spirillospora albida NRRL B 3350, a genome-scale metabolic model of Spirillospora albida NRRL B 3350. It holds 5 reactions and 6 genes.
The model file names no subsystems; reactions are grouped by the subsystem or pathway that their identifiers have in BiGG, VMH, KEGG or MetaCyc, so a group may be only a fragment of its pathway.

reaction | equation | compartment | EC | gene rule | PMID
GLNS: Glutamine synthetase | ATP + L-Glutamate + Ammonium -> ADP + L-Glutamine + H+ + Phosphate | cytosol | 6.3.1.2 | WP_030166923.1 | -
GLUN: Glutaminase | L-Glutamine + H2O -> L-Glutamate + Ammonium | cytosol | 6.3.5.5 | WP_030165298.1 | -
GLUDxi: Glutamate dehydrogenase  NAD | L-Glutamate + H2O + Nicotinamide adenine dinucleotide -> 2-Oxoglutarate + H+ + Nicotinamide adenine dinucleotide - reduced + Ammonium | cytosol | 1.4.1.4 | WP_030165741.1 | -
GLUDy: Glutamate dehydrogenase (NADP) | L-Glutamate + H2O + Nicotinamide adenine dinucleotide phosphate <-> 2-Oxoglutarate + H+ + Nicotinamide adenine dinucleotide phosphate - reduced + Ammonium | cytosol | 1.4.1.4 | WP_084219514.1 | -
GLUSy: Glutamate synthase (NADPH) | 2-Oxoglutarate + L-Glutamine + H+ + Nicotinamide adenine dinucleotide phosphate - reduced -> 2 L-Glutamate + Nicotinamide adenine dinucleotide phosphate | cytosol | 1.4.1.13 | WP_030144871.1 and WP_030144872.1 | -

Genes: WP_030166923.1, WP_030165741.1, WP_084219514.1, WP_030165298.1, WP_030144871.1, WP_030144872.1